GMP biosynthesis in Cylindrobasidium torrendii FP15055 ss-10

Class: Purine metabolism. Proteins placed by automatic annotation (unreviewed entries).

Sub-pathway: GMP from XMP (L-Gln route)
Step 1 of 1: GMP synthase (glutamine-hydrolyzing) (EC 6.3.5.2). Genes: CYLTODRAFT_489819 (A0A0D7BFE8)
  XMP + L-glutamine + ATP + H2O = GMP + L-glutamate + AMP + diphosphate + 2 H(+) [RHEA:11680]
